# Base excision repair - Christiangramia forsetii
KEGG pathway gfo03410
Organism: Christiangramia forsetii (Prokaryotes > Bacteria > Bacteroidota > Christiangramia)
The steps and any description are KEGG's general ones. This genome's genes are matched to them by orthology.
Class: Genetic Information Processing > Replication and repair

Base excision repair (BER) is the predominant DNA damage repair pathway for the processing of small base lesions, derived from oxidation and alkylation damages. BER is normally defined as DNA repair initiated by lesion-specific DNA glycosylases and completed by either of the two sub-pathways: short-patch BER where only one nucleotide is replaced and long-patch BER where 2-13 nucleotides are replaced. Each sub-pathway of BER relies on the formation of protein complexes that assemble at the site of the DNA lesion and facilitate repair in a coordinated fashion. This process of complex formation appears to provide an increase in specificity and efficiency to the BER pathway, thereby facilitating the maintenance of genome integrity by preventing the accumulation of highly toxic repair intermediates.

Genes
  nth (GFO_1784): endonuclease III [K10773; EC 3.2.2.-, 4.2.99.18]
  ung (GFO_1623): uracil-DNA glycosylase [K03648; EC 3.2.2.27]
  mutY (GFO_3576): A/G-specific adenine glycosylase [K03575; EC 3.2.2.31]
  mutM (GFO_3213): formamidopyrimidine-DNA glycosylase [K10563; EC 3.2.2.23, 4.2.99.18]
  GFO_3040: DNA-3-methyladenine glycosylase [K01246; EC 3.2.2.20]
  exoA (GFO_3536): exodeoxyribonuclease [K01142; EC 3.1.11.2]
  polA (GFO_0140): DNA polymerase I [K02335; EC 2.7.7.7]
  recJ (GFO_3359): single-stranded-DNA-specific exonuclease RecJ [K07462; EC 3.1.-.-]
  ligA (GFO_0640): DNA ligase [K01972; EC 6.5.1.2]
